Pinene, camphor and geraniol degradation - Polaromonas sp. JS666
KEGG pathway pol00907
Organism: Polaromonas sp. JS666 (Prokaryotes > Bacteria > Betaproteobacteria > Polaromonas)
The steps and any description are KEGG's general ones. This genome's genes are matched to them by orthology.
Class: Metabolism > Metabolism of terpenoids and polyketides

Reactions:
* 3-Hydroxy-3-(4-methylpent-3-en-1-yl)glutaryl-CoA => 7-Methyl-3-oxo-6-octenoyl-CoA. 3-Hydroxy-3-(4-methylpent-3-en-1-yl)glutaryl-CoA <=> 7-Methyl-3-oxo-6-octenoyl-CoA + Acetate (R08090, EC 4.1.3.4). Catalysed by hydroxymethylglutaryl-CoA lyase: Bpro_4155, Bpro_2353, Bpro_4037, Bpro_5269.
* 7-Methyl-3-oxo-6-octenoyl-CoA => 5-Methylhex-4-enoyl-CoA. 7-Methyl-3-oxo-6-octenoyl-CoA + CoA <=> 5-Methylhex-4-enoyl-CoA + Acetyl-CoA (R08091, EC 2.3.1.16). Catalysed by acetyl-CoA acyltransferase: Bpro_3953.
* (2E)-5-Methylhexa-2,4-dienoyl-CoA => 3-Hydroxy-5-methylhex-4-enoyl-CoA. (2E)-5-Methylhexa-2,4-dienoyl-CoA + H2O <=> 3-Hydroxy-5-methylhex-4-enoyl-CoA (R08093, EC 4.2.1.17). Catalysed by enoyl-CoA hydratase: Bpro_1122; 3-hydroxyacyl-CoA dehydrogenase / enoyl-CoA hydratase / 3-hydroxybutyryl-CoA epimerase: Bpro_3016.
* 3-Hydroxy-5-methylhex-4-enoyl-CoA => 5-Methyl-3-oxo-4-hexenoyl-CoA. 3-Hydroxy-5-methylhex-4-enoyl-CoA + NAD+ <=> 5-Methyl-3-oxo-4-hexenoyl-CoA + NADH + H+ (R08094, EC 1.1.1.35). Catalysed by 3-hydroxyacyl-CoA dehydrogenase / enoyl-CoA hydratase / 3-hydroxybutyryl-CoA epimerase: Bpro_3016.
* 5-Methyl-3-oxo-4-hexenoyl-CoA => 3-Methylcrotonyl-CoA. 5-Methyl-3-oxo-4-hexenoyl-CoA + CoA <=> 3-Methylcrotonyl-CoA + Acetyl-CoA (R08095, EC 2.3.1.16). Catalysed by acetyl-CoA acyltransferase: Bpro_3953.
* cis-2-Methyl-5-isopropylhexa-2,5-dienoyl-CoA => 3-Hydroxy-2,6-dimethyl-5-methylene-heptanoyl-CoA. cis-2-Methyl-5-isopropylhexa-2,5-dienoyl-CoA + H2O <=> 3-Hydroxy-2,6-dimethyl-5-methylene-heptanoyl-CoA (R06411, EC 4.2.1.17). Catalysed by enoyl-CoA hydratase: Bpro_1122; 3-hydroxyacyl-CoA dehydrogenase / enoyl-CoA hydratase / 3-hydroxybutyryl-CoA epimerase: Bpro_3016.
* trans-2-Methyl-5-isopropylhexa-2,5-dienoyl-CoA => 3-Hydroxy-2,6-dimethyl-5-methylene-heptanoyl-CoA. trans-2-Methyl-5-isopropylhexa-2,5-dienoyl-CoA + H2O <=> 3-Hydroxy-2,6-dimethyl-5-methylene-heptanoyl-CoA (R06412, EC 4.2.1.17). Catalysed by enoyl-CoA hydratase: Bpro_1122; 3-hydroxyacyl-CoA dehydrogenase / enoyl-CoA hydratase / 3-hydroxybutyryl-CoA epimerase: Bpro_3016.
* Links (R)-(+)-Citronellal and Citronellate. (R)-(+)-Citronellal + NAD+ + H2O <=> Citronellate + NADH + H+ (R08087, EC 1.2.1.-). Catalysed by citronellol/citronellal dehydrogenase: Bpro_5261; citronellol/citronellal dehydrogenase: Bpro_3931.
* Links (S)-(-)-Citronellal and Citronellate. (S)-(-)-Citronellal + NAD+ + H2O <=> Citronellate + NADH + H+ (R08096, EC 1.2.1.-). Catalysed by citronellol/citronellal dehydrogenase: Bpro_5261; citronellol/citronellal dehydrogenase: Bpro_3931.
* Links beta-Citronellol and (R)-(+)-Citronellal. beta-Citronellol + NAD+ <=> (R)-(+)-Citronellal + NADH + H+ (R10125, EC 1.1.1.-). Catalysed by citronellol/citronellal dehydrogenase: Bpro_5261; citronellol/citronellal dehydrogenase: Bpro_3931.
* Links (-)-Citronellol and (S)-(-)-Citronellal. (-)-Citronellol + NAD+ <=> (S)-(-)-Citronellal + NADH + H+ (R10126, EC 1.1.1.-). Catalysed by citronellol/citronellal dehydrogenase: Bpro_5261; citronellol/citronellal dehydrogenase: Bpro_3931.
